Organism: Thiothrix nivea DSM 5205. Proteins placed by automatic annotation (unreviewed entries).

Sub-pathway: acetyl-CoA from acetate
Step 1 of 2: acetate kinase (EC 2.7.2.1). Genes: ackA (Thini_3990, A0A656HME7)
  acetate + ATP = acetyl phosphate + ADP [RHEA:11352]
Step 2 of 2: phosphate acetyltransferase (EC 2.3.1.8). Genes: Thini_3989 (A0A656HHT0)
  acetyl-CoA + phosphate = acetyl phosphate + CoA [RHEA:19521]

Pathway: acetyl-CoA biosynthesis (metabolic intermediate biosynthesis) in Thiothrix nivea DSM 5205.
